L-serine biosynthesis in Tolypocladium capitatum

Class: Amino-acid biosynthesis. Proteins placed by automatic annotation (unreviewed entries).

Sub-pathway: L-serine from 3-phospho-D-glycerate
Step 1 of 3: phosphoglycerate dehydrogenase (EC 1.1.1.95). Genes: TCAP_00255 (A0A2K3QQN4)
  (2R)-3-phosphoglycerate + NAD(+) = 3-phosphooxypyruvate + NADH + H(+) [RHEA:12641]
Step 2 of 3: phosphoserine transaminase (EC 2.6.1.52). Genes: TCAP_01601 (A0A2K3QLR5)
  O-phospho-L-serine + 2-oxoglutarate = 3-phosphooxypyruvate + L-glutamate [RHEA:14329]
  4-(phosphooxy)-L-threonine + 2-oxoglutarate = (R)-3-hydroxy-2-oxo-4-phosphooxybutanoate + L-glutamate [RHEA:16573]

Not placed at a step:
Other members. Genes: TCAP_01407 (A0A2K3QMB5)
